CMP-3-deoxy-D-manno-octulosonate biosynthesis in Rhodopseudomonas faecalis

Class: Nucleotide-sugar biosynthesis. Proteins placed by automatic annotation (unreviewed entries).

Sub-pathway: CMP-3-deoxy-D-manno-octulosonate from 3-deoxy-D-manno-octulosonate and CTP
Step 1 of 1: 3-deoxy-manno-octulosonate cytidylyltransferase (EC 2.7.7.38). Genes: kdsB (BJ122_11864, A0A318TAN1)
  3-deoxy-alpha-D-manno-oct-2-ulosonate + CTP = CMP-3-deoxy-beta-D-manno-octulosonate + diphosphate [RHEA:23448]
